MapMan bin: Photosynthesis > photophosphorylation > photosystem II > LHC-II complex > component LHCb1/2/3
Species: Coffea canephora
Database: MapMan bin assignment (PLAZA 5.0)
Identifier: 1.1.1.1.1
Parent bin: Photosynthesis > photophosphorylation > photosystem II > LHC-II complex

Genes assigned to this bin (5):
- Cc09_g09020
- Cc09_g09030
- Cc09_g09010
- Cc09_g09500
- Cc05_g12720
